Chagas disease - Ailuropoda melanoleuca (giant panda)
KEGG pathway aml05142
Organism: Ailuropoda melanoleuca (giant panda) (Eukaryotes > Animals > Mammals > Carnivora)
Derived from the reference map by orthology, which does not show that the pathway is active here.
Class: Human Diseases > Infectious disease: parasitic

Interactions and regulation (reference wiring, genes placed by orthology)
* Key: -> activation, -| inhibition, => induced expression, =| repressed expression, --- binding, -+- dissociation, ..> indirect effect, -/- lost interaction, ... state change.
* TLR4 -> TICAM1 (indirect effect)
* TICAM1 => IFNB1; CCL5; 100474348 [CCL2] (indirect effect)
* IFNG -> IFNGR1/IFNGR2
* IFNGR1/IFNGR2 -> NOS2 (indirect effect)
* TNF -> TNFRSF1A
* TNFRSF1A -> NOS2 (indirect effect)
* the complex of TLR6 + TLR2 -> MYD88
* MYD88 -> IRAK1/IRAK4
* MYD88 -> NOS2 (indirect effect)
* IRAK1/IRAK4 -> TRAF6
* TRAF6 -> MAP2K4; IKBKG/CHUK/IKBKB (indirect effect)
* TRAF6 -> MAPK1/MAPK3; MAPK13 group (MAPK13, MAPK14, MAPK12, MAPK11) (phosphorylation, indirect effect)
* MAP2K4 -> MAPK9/MAPK10/MAPK8 (phosphorylation)
* MAPK9/MAPK10/MAPK8 -> FOS/JUN (phosphorylation)
* FOS/JUN => IFNB1; CCL5; 100474348 [CCL2]; TNF; IL12A/IL12B; IL6/117803984 [IL6]; CXCL8; 100464006 [CCL3]/100469047 [CCL3]/100469295 [CCL3]
* MAPK13 group -> FOS/JUN
* MAPK13 group -> PPP2R1A group (PPP2R1A, PPP2R1B, PPP2R2C, PPP2R2B, PPP2R2A, PPP2R2D, PPP2CA, PPP2CB) (indirect effect)
* PPP2R1A group -| IRAK1/IRAK4 (dephosphorylation)
* MAPK1/MAPK3 -> FOS/JUN
* IKBKG/CHUK/IKBKB phosphorylates NFKBIA
* NFKBIA -+- NFKB1/RELA
* NFKB1/RELA -> PPP2R1A group
* NFKB1/RELA => IL1B
* TWF2 -> MYD88
* CALR -| C1QA/C1QB/C1QC
* IL10 -| NOS2 (indirect effect)
* TGFB1/TGFB2/TGFB3 -| NOS2 (indirect effect)
* 100463832 [ACE]/100464084 [ACE] -| KNG1
* KNG1 -> BDKRB2
* BDKRB2 -> GNAQ group (GNAQ, GNA11, GNA15, 100463849 [GNA14])
* GNAQ group -> PLCB3 group (PLCB3, PLCB2, PLCB4, PLCB1) (indirect effect)
* GNAI3 group (GNAI3, GNAI2, GNAI1, GNAO1) -> PLCB3 group (indirect effect)
* GNAL/100469231 [GNAS]/100473680 [GNAS] -> ADCY1 (indirect effect)
* PIK3R3 group (PIK3R3, PIK3R2, PIK3R5, PIK3R1, PIK3CB, PIK3CG, PIK3CA, PIK3CD) -> AKT1/AKT2/AKT3 via Phosphatidylinositol-3,4,5-trisphosphate
* FASLG -> FAS
* FAS -> FADD
* FADD -> CASP8
* FADD --- CFLAR
* CFLAR -| CASP8
* TNFRSF1A -> FADD (indirect effect)
* the complex of TGFBR1 + TGFBR2 -> SMAD2/SMAD3 (phosphorylation)
* SMAD2/SMAD3 => SERPINE1
* FAS -> CASP8 (indirect effect)
* CASP8 -> NFKBIA (indirect effect)
* NFKB1/RELA => IL2
* the complex of 100478379 [TRAV]/105234922 [TRAV]/100477837 [TRBV] + CD3D group (CD3D, CD3E, CD3G, CD247, 117803402 [CD3Z]) -> CASP8 (indirect effect)

Genes
* PIK3CB (100463775): phosphatidylinositol-4,5-bisphosphate 3-kinase, catalytic subunit beta [K00922; EC 2.7.1.153]
* PIK3CG (100470322): phosphatidylinositol-4 [K00922; EC 2.7.1.153]
* PIK3CA (100479294): phosphatidylinositol-4 [K00922; EC 2.7.1.153]
* PIK3CD (100479580): phosphatidylinositol-4 [K00922; EC 2.7.1.153]
* 100463832: LOW QUALITY PROTEIN: angiotensin-converting enzyme-like protein Ace3 [K01283; EC 3.4.15.1]
* 100464084: angiotensin-converting enzyme isoform X1 [K01283; EC 3.4.15.1]
* FADD (100468003): protein FADD-like [K02373]
* NFKB1 (100467906): nuclear factor NF-kappa-B p105 subunit [K02580]
* PIK3R3 (100467916): phosphatidylinositol 3-kinase regulatory subunit gamma-like [K02649]
* PIK3R2 (100475291): phosphatidylinositol 3-kinase regulatory subunit beta-like [K02649]
* PIK3R5 (100477067): phosphoinositide 3-kinase regulatory subunit 5-like [K02649]
* PIK3R1 (100483828): phosphatidylinositol 3-kinase regulatory subunit alpha-like [K02649]
* TNF (100471563): tumor necrosis factor-like [K03156]
* TNFRSF1A (100479926): tumor necrosis factor receptor superfamily member 1A-like [K03158]
* TRAF6 (100483216): TNF receptor-associated factor 6-like [K03175; EC 2.3.2.27]
* PPP2R1A (100482129): serine/threonine-protein phosphatase 2A 65 kDa regulatory subunit A alpha isoform-like [K03456]
* PPP2R1B (100482604): serine/threonine-protein phosphatase 2A 65 kDa regulatory subunit A beta isoform-like [K03456]
* KNG1 (100482228): kininogen-1-like [K03898]
* BDKRB2 (100482647): b2 bradykinin receptor-like [K03916]
* SERPINE1 (100483472): plasminogen activator inhibitor 1-like [K03982]
* C1QA (100465747): complement C1q subcomponent subunit A-like [K03986]
* C1QB (100466574): complement C1q subcomponent subunit B-like [K03987]
* C1QC (100466162): complement C1q subcomponent subunit C-like [K03988]
* C3 (100472549): complement C3-like [K03990]
* PPP2R2C (100469264): protein phosphatase 2, regulatory subunit B, gamma [K04354]
* PPP2R2B (100478681): serine/threonine-protein phosphatase 2A 55 kDa regulatory subunit B beta isoform-like [K04354]
* PPP2R2A (100480910): serine/threonine-protein phosphatase 2A 55 kDa regulatory subunit B alpha isoform-like [K04354]
* PPP2R2D (100481821): serine/threonine-protein phosphatase 2A 55 kDa regulatory subunit B delta isoform-like [K04354]
* MAPK1 (100470035): mitogen-activated protein kinase 1-like [K04371; EC 2.7.11.24]
* MAPK3 (100472388): mitogen-activated protein kinase 3-like [K04371; EC 2.7.11.24]
* FOS (100474867): proto-oncogene c-Fos-like [K04379]
* PPP2CA (100464293): serine/threonine-protein phosphatase 2A catalytic subunit alpha isoform-like [K04382; EC 3.1.3.16]
* PPP2CB (100473021): serine/threonine-protein phosphatase 2A catalytic subunit beta isoform-like [K04382; EC 3.1.3.16]
* TGFBR2 (100482939): transforming growth factor, beta receptor II (70/80kDa) [K04388; EC 2.7.11.30]
* FASLG (100468235): tumor necrosis factor ligand superfamily member 6-like [K04389]
* FAS (100473767): tumor necrosis factor receptor superfamily member 6-like [K04390]
* CASP8 (100472842): caspase 8, apoptosis-related cysteine peptidase [K04398; EC 3.4.22.61]
* MAP2K4 (100475919): dual specificity mitogen-activated protein kinase kinase 4-like [K04430; EC 2.7.12.2]
* MAPK9 (100477600): mitogen-activated protein kinase 9 [K04440; EC 2.7.11.24]
* MAPK10 (100477951): mitogen-activated protein kinase 10 [K04440; EC 2.7.11.24]
* MAPK8 (100482196): mitogen-activated protein kinase 8 [K04440; EC 2.7.11.24]
* MAPK13 (100465223): mitogen-activated protein kinase 13-like [K04441; EC 2.7.11.24]
* MAPK14 (100465476): mitogen-activated protein kinase 14-like [K04441; EC 2.7.11.24]
* MAPK12 (100480235): mitogen-activated protein kinase 12-like [K04441; EC 2.7.11.24]
* MAPK11 (100480483): mitogen-activated protein kinase 11-like [K04441; EC 2.7.11.24]
* JUN (100483834): transcription factor AP-1-like [K04448]
* AKT1 (100465793): RAC-alpha serine/threonine-protein kinase-like [K04456; EC 2.7.11.1]
* AKT2 (100468763): v-akt murine thymoma viral oncogene homolog 2 [K04456; EC 2.7.11.1]
* AKT3 (100480414): v-akt murine thymoma viral oncogene homolog 3 (protein kinase B, gamma) [K04456; EC 2.7.11.1]
* CHUK (100464675): conserved helix-loop-helix ubiquitous kinase [K04467; EC 2.7.11.10]
* SMAD2 (100467069): SMAD family member 2 [K04500]
* SMAD3 (100479304): mothers against decapentaplegic homolog 3-like [K04500]
* IL1B (100480874): interleukin-1 beta-like [K04519]
* GNAO1 (100466130): guanine nucleotide-binding protein G(o) subunit alpha isoform X2 [K04534]
* GNAI3 (100466408): guanine nucleotide-binding protein G(i) subunit alpha [K04630]
* GNAI2 (100471767): guanine nucleotide binding protein (G protein), alpha inhibiting activity polypeptide 2 [K04630]
* GNAI1 (100484933): guanine nucleotide-binding protein G(i) subunit alpha-1-like [K04630]
* 100469231: neuroendocrine secretory protein 55 [K04632]
* 100473680: guanine nucleotide-binding protein G(s) subunit alpha isoforms XLas-like [K04632]
* GNAL (100479878): guanine nucleotide binding protein (G protein), alpha activating activity polypeptide, olfactory type [K04633]
* GNAQ (100464853): guanine nucleotide-binding protein G(q) subunit alpha-like [K04634]
* GNA11 (100469689): guanine nucleotide-binding protein subunit alpha-11-like [K04635]
* 100463849: guanine nucleotide-binding protein subunit alpha-14-like [K04636]
* GNA15 (100469944): guanine nucleotide binding protein (G protein), alpha 15 (Gq class) [K04637]
* TGFBR1 (100475698): TGF-beta receptor type-1-like [K04674; EC 2.7.11.30]
* IFNG (100462659): interferon, gamma [K04687]
* CFLAR (100474872): CASP8 and FADD-like apoptosis regulator [K04724]
* MYD88 (100479307): myeloid differentiation primary response protein MyD88-like [K04729]
* IRAK1 (100484977): interleukin-1 receptor-associated kinase 1-like [K04730; EC 2.7.11.1]
* IRAK4 (100469127): interleukin-1 receptor-associated kinase 4 [K04733; EC 2.7.11.1]
* NFKBIA (100466997): NF-kappa-B inhibitor alpha-like [K04734]
* RELA (100480158): transcription factor p65-like [K04735]
* IFNGR1 (100473768): interferon gamma receptor 1-like [K05132]
* IFNGR2 (100481672): interferon gamma receptor 2-like [K05133]
* IL6 (100477151): interleukin 6 (interferon, beta 2) [K05405]
* 117803984: interleukin 6 [K05405]
* IL12A (100470471): interleukin-12 subunit alpha-like [K05406]
* 100464006: regakine-1-like [K05408]
* 100469047: c-C motif chemokine 3-like [K05408]
* 100469295: c-C motif chemokine 3-like [K05408]
* IFNB1 (100476556): interferon beta-like [K05415]
* IL12B (100477772): interleukin-12 subunit beta-like [K05425]
* IL2 (100480862): interleukin 2 [K05429]
* IL10 (100481671): interleukin-10-like [K05443]
* TICAM1 (100463778): TIR domain-containing adapter molecule 1-like [K05842]
* PLCB3 (100465232): phospholipase C, beta 3 (phosphatidylinositol-specific) [K05858; EC 3.1.4.11]
* PLCB2 (100474779): phospholipase C, beta 2 [K05858; EC 3.1.4.11]
* PLCB4 (100480603): phospholipase C, beta 4 [K05858; EC 3.1.4.11]
* PLCB1 (100481755): phospholipase C, beta 1 (phosphoinositide-specific) [K05858; EC 3.1.4.11]
* CD3D (100484718): t-cell surface glycoprotein CD3 delta chain-like [K06450]
* CD3E (100482462): t-cell surface glycoprotein CD3 epsilon chain-like [K06451]
* CD3G (100484468): t-cell surface glycoprotein CD3 gamma chain-like [K06452]
* CD247 (100484298): T-cell surface glycoprotein CD3 zeta chain [K06453]
* 117803402: T-cell surface glycoprotein CD3 zeta chain-like [K06453]
* IKBKB (100471679): inhibitor of kappa light polypeptide gene enhancer in B-cells, kinase beta [K07209; EC 2.7.11.10]
* IKBKG (100470223): inhibitor of kappa light polypeptide gene enhancer in B-cells, kinase gamma [K07210]
* ADCY1 (100472777): adenylate cyclase type 1-like [K08041; EC 4.6.1.1]
* CALR (100479734): calreticulin-like [K08057]
* CXCL8 (100472054): interleukin-8-like [K10030]
* TLR2 (100465129): toll-like receptor 2-like [K10159]
* TLR4 (100472815): toll-like receptor 4-like [K10160]
* TWF2 (100478655): toll-like receptor 9-like [K10161]
* TLR6 (100472456): toll-like receptor 6 [K10169]
* 100478379: uncharacterized LOC100478379 [K10784]
* 105234922: M1-specific T cell receptor alpha chain isoform X1 [K10784]
* 100477837: t-cell receptor beta chain T17T-22-like [K10785]
* CCL5 (100463753): c-C motif chemokine 5-like [K12499]
* NOS2 (100470060): nitric oxide synthase [K13241; EC 1.14.13.39]
* TGFB1 (100470703): transforming growth factor beta-1 proprotein isoform X1 [K13375]
* TGFB2 (100463584): transforming growth factor beta-2-like [K13376]
* TGFB3 (100475861): transforming growth factor beta-3-like [K13377]
* 100474348: c-C motif chemokine 2-like [K14624]
